Organism: Haloferax elongans ATCC BAA-1513. Proteins placed by automatic annotation (unreviewed entries).

Sub-pathway: dimethylallyl diphosphate from isopentenyl diphosphate
Step 1 of 1: isopentenyl-diphosphate Delta-isomerase (EC 5.3.3.2). Genes: idi (C453_15488, M0HDB1)
  isopentenyl diphosphate = dimethylallyl diphosphate [RHEA:23284]

Pathway: dimethylallyl diphosphate biosynthesis (isoprenoid biosynthesis) in Haloferax elongans ATCC BAA-1513.
